Protein modification > phosphorylation > CMGC protein kinase superfamily > protein kinase (CLK/LAMMER)
Acer truncatum, MapMan bin assignment (PLAZA 5.0)

Identifier: 18.4.3.2
Parent bin: Protein modification > phosphorylation > CMGC protein kinase superfamily

Genes assigned to this bin (5):
- Atru.chr1.3722
- Atru.chr11.2168
- Atru.chr7.2300
- Atru.chr8.1919
- Atru.chr9.2624
